One subsystem of EMBL GEMs Litoreibacter ascidiaceicola DSM 100566, a genome-scale metabolic model of Litoreibacter ascidiaceicola DSM 100566: 97 reactions and 84 genes.
The model file names no subsystems; reactions are grouped by the subsystem or pathway that their identifiers have in BiGG, VMH, KEGG or MetaCyc, so a group may be only a fragment of its pathway.

1. S-Propane-1,2-diol facilitated transport
   (S)-Propane-1,2-diol [extracellular space] <=> (S)-Propane-1,2-diol [cytosol]

2. Lacaldehyde reductase (S-propane-1,2-diol forming), EC 1.1.1.77
   H+ + L-Lactaldehyde + Nicotinamide adenine dinucleotide - reduced <=> (S)-Propane-1,2-diol + Nicotinamide adenine dinucleotide  (cytosol)
   Genes: WP_073143319.1

3. 2-dehydro-D-gluconate reductase (NADH)
   H+ + Nicotinamide adenine dinucleotide - reduced + 2-Dehydro-D-gluconate => D-Gluconate + Nicotinamide adenine dinucleotide  (cytosol)
   Genes: WP_073143236.1

4. 5-dehydro-D-gluconate reductase, EC 1.1.1.69
   5-Dehydro-D-gluconate + H+ + Nicotinamide adenine dinucleotide phosphate - reduced <=> D-Gluconate + Nicotinamide adenine dinucleotide phosphate  (cytosol)
   Genes: WP_073145008.1

5. Gluconokinase, EC 2.7.1.12
   ATP + D-Gluconate => 6-Phospho-D-gluconate + ADP + H+  (cytosol)
   Genes: WP_073145010.1

6. 2-dehydro-D-gluconate reductase (NADPH), EC 1.1.1.215
   H+ + Nicotinamide adenine dinucleotide phosphate - reduced + 2-Dehydro-D-gluconate => D-Gluconate + Nicotinamide adenine dinucleotide phosphate  (cytosol)
   Genes: WP_073143236.1

7. Arabinose-5-phosphate isomerase, EC 5.3.1.13
   D-Ribulose 5-phosphate <=> D-Arabinose 5-phosphate  (cytosol)
   Genes: WP_073141222.1 or WP_073144616.1

8. N-acetylmuramate 6-phosphate hydrolase, EC 4.2.1.126
   N-acetylmuramate 6-phosphate + H2O => N-Acetyl-D-glucosamine 6-phosphate + D-Lactate  (cytosol)
   Genes: WP_073142361.1

9. N-acetylglucosamine-6-phosphate deacetylase, EC 3.5.1.25
   N-Acetyl-D-glucosamine 6-phosphate + H2O => Acetate + D-Glucosamine 6-phosphate  (cytosol)
   Genes: WP_073142352.1

10. N-Acetylneuraminate lyase, EC 4.1.3.3
   N-Acetylneuraminate => N-Acetyl-D-mannosamine + Pyruvate  (cytosol)
   Genes: WP_083588707.1

11. 2-dehydro-3-deoxy-6-phosphogalactonate aldolase, EC 4.1.2.55
   2-Dehydro-3-deoxy-D-galactonate 6-phosphate <=> Glyceraldehyde 3-phosphate + Pyruvate  (cytosol)
   Genes: WP_073141853.1

12. Alcohol dehydrogenase (glycerol), EC 1.1.1.72
   D-Glyceraldehyde + H+ + Nicotinamide adenine dinucleotide - reduced <=> Glycerol + Nicotinamide adenine dinucleotide  (cytosol)
   Genes: WP_073143319.1 or WP_073144956.1

13. Glycerol kinase, EC 2.7.1.30
   ATP + Glycerol => ADP + Glycerol 3-phosphate + H+  (cytosol)
   Genes: WP_073141240.1 or WP_073145227.1

14. Glycerol-3-phosphate dehydrogenase (NADP), EC 1.1.1.94
   Glycerol 3-phosphate + Nicotinamide adenine dinucleotide phosphate <=> Dihydroxyacetone phosphate + H+ + Nicotinamide adenine dinucleotide phosphate - reduced  (cytosol)
   Genes: WP_073144045.1

15. Alcohol dehydrogenase (butanol), EC 1.1.1, 1.1.1.-
   Nicotinamide adenine dinucleotide + Butanol <=> Butanal + H+ + Nicotinamide adenine dinucleotide - reduced  (cytosol)
   Genes: WP_073143319.1

16. Aldehyde dehydrogenase (butanal, NAD)
   Butanal + H2O + Nicotinamide adenine dinucleotide => Butyrate (n-C4:0) + 2 H+ + Nicotinamide adenine dinucleotide - reduced  (cytosol)
   Genes: WP_073142472.1

17. Aldehyde dehydrogenase (phenylacetaldehyde, NAD), EC 1.2.1.5
   H2O + Nicotinamide adenine dinucleotide + Phenylacetaldehyde <=> 2 H+ + Nicotinamide adenine dinucleotide - reduced + Phenylacetic acid  (cytosol)
   Genes: WP_073143444.1 or WP_073145000.1

18. Phenylacetate-CoA ligase, EC 6.2.1.30
   ATP + Coenzyme A + Phenylacetic acid => AMP + Phenylacetyl-CoA + Diphosphate  (cytosol)
   Genes: WP_073145750.1

19. Ring 1,2-phenylacetyl-CoA epoxidase (NADPH)
   H+ + Nicotinamide adenine dinucleotide phosphate - reduced + O2 + Phenylacetyl-CoA => H2O + Nicotinamide adenine dinucleotide phosphate + Ring 1,2-epoxyphenylacetyl-CoA  (cytosol)

20. Ring 1,2-epoxyphenylacetyl-CoA isomerase (oxepin-CoA forming)
   Ring 1,2-epoxyphenylacetyl-CoA <=> 2-oxepin-2(3H)-ylideneacetyl-CoA  (cytosol)
   Genes: WP_073141420.1

21. Oxepin-CoA hydrolase/ 3-oxo-5,6-dehydrosuberyl-CoA semialdehyde dehydrogenase (NADP+)
   2-oxepin-2(3H)-ylideneacetyl-CoA + 2 H2O + Nicotinamide adenine dinucleotide phosphate => 3-oxo-5,6-dehydrosuberyl-CoA + 2 H+ + Nicotinamide adenine dinucleotide phosphate - reduced  (cytosol)
   Genes: WP_073142572.1

22. 3-oxo-5,6-dehydrosuberyl-CoA thiolase, EC 2.3.1.223
   3-oxo-5,6-dehydrosuberyl-CoA + Coenzyme A => 2,3-dehydroadipyl-CoA + Acetyl-CoA  (cytosol)

23. 2,3-dehydroadipyl-CoA hydratase, EC 4.2.1.17
   2,3-dehydroadipyl-CoA + H2O <=> (3S)-3-Hydroxyadipyl-CoA  (cytosol)
   Genes: WP_073140706.1 or WP_073141225.1

24. 3-hydroxyadipyl-CoA dehydrogenase (NAD+), EC 1.1.1.35
   (3S)-3-Hydroxyadipyl-CoA + Nicotinamide adenine dinucleotide <=> H+ + Nicotinamide adenine dinucleotide - reduced + 3-Oxoadipyl-CoA  (cytosol)

25. Allantoate amidohydrolase, EC 3.5.3.9
   Allantoate + 2 H+ + 2 H2O => CO2 + 2 Ammonium + (-)-Ureidoglycolate  (cytosol)

26. L-fucose isomerase, EC 5.3.1.3
   D Arabinose <=> D-Ribulose  (cytosol)
   Genes: WP_073144655.1

27. Arginine deiminase, EC 3.5.3.6
   L-Arginine + H2O => L-Citrulline + Ammonium  (cytosol)
   Genes: WP_073144561.1

28. 3,5-cyclic-nucleotide phosphodiesterase
   H2O + Cyclic diguanosine monophosphate => H+ + 5-Phosphoguanylyl(3->5)guanosine  (cytosol)
   Genes: WP_073141985.1 or WP_073142312.1 or WP_073143020.1 or WP_073144412.1 or WP_073145506.1 or WP_083588628.1

29. Cytidine hydrolase, EC 3.2.2.8
   Cytidine + H2O => Cytosine + D-Ribose  (cytosol)
   Genes: WP_073143495.1

30. Ribokinase, EC 2.7.1.15
   ATP + D-Ribose => ADP + H+ + Alpha-D-Ribose 5-phosphate  (cytosol)
   Genes: WP_073145331.1

31. Phosphopentomutase, EC 5.4.2, 5.4.2.2, 5.4.2.7
   Alpha-D-Ribose 1-phosphate <=> Alpha-D-Ribose 5-phosphate  (cytosol)
   Genes: WP_073140907.1 or WP_073143511.1 or WP_073145181.1

32. 2,4-dihydroxyhept-2-ene-1,7-dioic acid aldolase, EC 4.1.2.52
   2,4-Dihydroxyhept-2-enedioate => Pyruvate + Succinic semialdehyde  (cytosol)
   Genes: WP_073138532.1

33. Deoxyribokinase, EC 2.7.1.15
   ATP + Deoxyribose => 2-Deoxy-D-ribose 5-phosphate + ADP + H+  (cytosol)
   Genes: WP_073145331.1

34. Deoxyribose-phosphate aldolase, EC 4.1.2.4
   2-Deoxy-D-ribose 5-phosphate => Acetaldehyde + Glyceraldehyde 3-phosphate  (cytosol)
   Genes: WP_083588606.1

35. Aldehyde dehydrogenase (acetaldehyde, NAD), EC 1.2.1.5
   Acetaldehyde + H2O + Nicotinamide adenine dinucleotide => Acetate + 2 H+ + Nicotinamide adenine dinucleotide - reduced  (cytosol)
   Genes: WP_073142472.1 or WP_073143444.1 or WP_073144452.1 or WP_073145000.1

36. Phosphopentomutase 2 (deoxyribose), EC 5.4.2.7
   2-Deoxy-D-ribose 1-phosphate <=> 2-Deoxy-D-ribose 5-phosphate  (cytosol)
   Genes: WP_073143511.1

37. Formyl-CoA Transferase, EC 2.8.3.16
   Formyl-CoA + Oxalate <=> Formate + Oxalyl-CoA  (cytosol)
   Genes: WP_073141677.1 or WP_073143391.1

38. Glycerol-2-phosphate phosphatase, EC 3.1.3.19
   Glycerol 2-phosphate + H2O => Glycerol + Phosphate  (cytosol)
   Genes: WP_073142855.1

39. Galactarate dehydratase, EC 4.2.1.42
   D-Galactarate => 5-Dehydro-4-deoxy-D-glucarate + H2O  (cytosol)
   Genes: WP_073143593.1

40. 5-dehydro-4-deoxyglucarate aldolase, EC 4.1.2.20
   5-Dehydro-4-deoxy-D-glucarate => 2-Hydroxy-3-oxopropanoate + Pyruvate  (cytosol)
   Genes: WP_073146205.1

41. Hydroxypyruvate isomerase, EC 5.3.1.22
   Hydroxypyruvate <=> 2-Hydroxy-3-oxopropanoate  (cytosol)
   Genes: WP_073138821.1

42. Tartronate semialdehyde reductase, EC 1.1.1.60
   2-Hydroxy-3-oxopropanoate + H+ + Nicotinamide adenine dinucleotide - reduced <=> (R)-Glycerate + Nicotinamide adenine dinucleotide  (cytosol)
   Genes: WP_073139118.1 or WP_073139354.1 or WP_073141543.1 or WP_073143582.1

43. Galactonate dehydratase, EC 4.2.1.6
   D-Galactonate => 2-Dehydro-3-deoxy-D-galactonate + H2O  (cytosol)
   Genes: WP_073141853.1 or WP_073145318.1

44. 2-dehydro-3-deoxygalactonokinase, EC 2.7.1.58
   2-Dehydro-3-deoxy-D-galactonate + ATP => 2-Dehydro-3-deoxy-D-galactonate 6-phosphate + ADP + H+  (cytosol)
   Genes: WP_073141851.1 or WP_073145103.1

45. A-galactosidase (melibiose), EC 3.2.1.22
   H2O + Melibiose => D-Galactose + D-Glucose  (cytosol)
   Genes: WP_073141847.1

46. Galactokinase, EC 2.7.1.6
   ATP + D-Galactose <=> ADP + Alpha-D-Galactose 1-phosphate + H+  (cytosol)

47. UDPglucose--hexose-1-phosphate uridylyltransferase, EC 2.7.7.12
   Alpha-D-Galactose 1-phosphate + UDPglucose <=> D-Glucose 1-phosphate + UDPgalactose  (cytosol)

48. Phosphoglucomutase, EC 5.4.2.5
   D-Glucose 1-phosphate <=> D-Glucose 6-phosphate  (cytosol)
   Genes: WP_073140907.1

49. Alpha,alpha-trehalose-phosphate synthase (UDP-forming), EC 2.4.1.15
   D-Glucose 6-phosphate + UDPglucose => H+ + Alpha,alpha'-Trehalose 6-phosphate + UDP  (cytosol)

50. Trehalose-6-phosphate hydrolase, EC 3.2.1.93
   H2O + Alpha,alpha'-Trehalose 6-phosphate => D-Glucose 6-phosphate + D-Glucose  (cytosol)
   Genes: WP_073145186.1

51. Xylose isomerase, EC 5.3.1.5
   D-Glucose <=> D-Fructose  (cytosol)
   Genes: WP_073146098.1

52. Hexokinase (D-fructose:ATP), EC 2.7.1.4
   ATP + D-Fructose => ADP + D-Fructose 6-phosphate + H+  (cytosol)
   Genes: WP_073143693.1 or WP_073145331.1

53. Mannose-6-phosphate isomerase, EC 5.3.1.8
   D-Mannose 6-phosphate <=> D-Fructose 6-phosphate  (cytosol)

54. UDPglucose 4-epimerase, EC 5.1.3.2
   UDPglucose <=> UDPgalactose  (cytosol)
   Genes: WP_073144637.1 or WP_073145219.1 or WP_073146023.1

55. Glucuronate isomerase (D-glucuronate), EC 5.3.1.12
   D-Glucuronate <=> D-Fructuronate  (cytosol)

56. Mannonate oxidoreductase, EC 1.1.1.57
   D-Mannonate + Nicotinamide adenine dinucleotide <=> D-Fructuronate + H+ + Nicotinamide adenine dinucleotide - reduced  (cytosol)
   Genes: WP_073146066.1

57. Hydroxypyruvate reductase (NADH), EC 1.1.1.81
   H+ + Hydroxypyruvate + Nicotinamide adenine dinucleotide - reduced => (R)-Glycerate + Nicotinamide adenine dinucleotide  (cytosol)
   Genes: WP_073143236.1 or WP_073143333.1 or WP_073143760.1 or WP_073144866.1

58. Hydroxypyruvate reductase (NADPH), EC 1.1.1.81
   H+ + Hydroxypyruvate + Nicotinamide adenine dinucleotide phosphate - reduced => (R)-Glycerate + Nicotinamide adenine dinucleotide phosphate  (cytosol)
   Genes: WP_073143236.1 or WP_073143760.1

59. L-idonate 5-dehydrogenase, EC 1.1.1.366
   5-Dehydro-D-gluconate + H+ + Nicotinamide adenine dinucleotide - reduced <=> L-Idonate + Nicotinamide adenine dinucleotide  (cytosol)
   Genes: WP_073143030.1

60. L-indonate 5-dehydrogenase (NADP), EC 1.1.1.264
   5-Dehydro-D-gluconate + H+ + Nicotinamide adenine dinucleotide phosphate - reduced => L-Idonate + Nicotinamide adenine dinucleotide phosphate  (cytosol)
   Genes: WP_073143030.1

61. Ketoinositol reductase
   Myo-Inositol + Nicotinamide adenine dinucleotide phosphate <=> H+ + Nicotinamide adenine dinucleotide phosphate - reduced + 2-Inosose  (cytosol)
   Genes: WP_073142370.1 or WP_073146116.1

62. B-galactosidase, EC 3.2.1.23
   H2O + Lactose => D-Galactose + D-Glucose  (cytosol)
   Genes: WP_073141855.1

63. B-galactosidase, EC 3.2.1.23
   H2O + Lactose => D-Galactose + D-Glucose  (periplasm)

64. Lactaldehyde dehydrogenase, EC 1.2.1.22
   H2O + L-Lactaldehyde + Nicotinamide adenine dinucleotide => 2 H+ + L-Lactate + Nicotinamide adenine dinucleotide - reduced  (cytosol)
   Genes: WP_073140831.1 or WP_073142472.1 or WP_073144956.1

65. Malate decarboxylating oxidoreductase (decarboxylating), EC 1.1.1.83
   D-Malate + Nicotinamide adenine dinucleotide => CO2 + Nicotinamide adenine dinucleotide - reduced + Pyruvate  (cytosol)
   Genes: WP_073140851.1

66. 2-methylcitrate dehydratase, EC 4.2.1.79
   2-Methylcitrate => Cis-2-Methylaconitate + H2O  (cytosol)

67. 2-methylisocitrate dehydratase, EC 4.2.1.99
   Cis-2-Methylaconitate + H2O <=> Methylisocitrate  (cytosol)
   Genes: WP_073140659.1

68. Maltodextrin glucosidase (maltoheptaose), EC 3.2.1.20
   H2O + Maltoheptaose => D-Glucose + Maltohexaose  (cytosol)
   Genes: WP_073138718.1

69. Maltodextrin glucosidase (maltohexaose), EC 3.2.1.20
   H2O + Maltohexaose => D-Glucose + Maltopentaose  (cytosol)
   Genes: WP_073138718.1

70. Maltodextrin glucosidase (maltopentaose), EC 3.2.1.74
   H2O + Maltopentaose => D-Glucose + Maltotetraose  (cytosol)
   Genes: WP_073138718.1

71. Maltodextrin glucosidase (maltotetraose)
   H2O + Maltotetraose => D-Glucose + Maltotriose  (cytosol)
   Genes: WP_073138718.1

72. Maltodextrin glucosidase (maltotriose), EC 3.2.1.20
   H2O + Maltotriose => D-Glucose + Maltose  (cytosol)
   Genes: WP_073138718.1

73. Maltose trehalose isomerase, EC 5.4.99.16
   Trehalose <=> Maltose  (cytosol)

74. Methylmalonyl-CoA mutase
   Succinyl-CoA => (S)-Methylmalonyl-CoA  (cytosol)
   Genes: WP_073140179.1

75. Methylmalonyl-CoA decarboxylase, EC 4.1.1.9
   H+ + (S)-Methylmalonyl-CoA => CO2 + Propanoyl-CoA  (cytosol)

76. Phosphate acetyltransferase, EC 2.3.1.8
   Phosphate + Propanoyl-CoA => Coenzyme A + Propanoyl phosphate  (cytosol)

77. Propionate kinase, EC 2.7.2.15
   ADP + Propanoyl phosphate <=> ATP + Propionate (n-C3:0)  (cytosol)
   Genes: WP_073144581.1

78. Acetate-CoA ligase (ADP-forming), EC 6.2.1.13
   ATP + Coenzyme A + Propionate (n-C3:0) => ADP + Phosphate + Propanoyl-CoA  (cytosol)
   Genes: WP_073142653.1

79. Methylmalonyl-CoA epimerase, EC 5.1.99.1
   (R)-Methylmalonyl-CoA <=> (S)-Methylmalonyl-CoA  (cytosol)
   Genes: WP_073143270.1

80. Methylmalonyl-CoA mutase, EC 5.4.99.2
   Succinyl-CoA => (R)-Methylmalonyl-CoA  (cytosol)
   Genes: WP_073140179.1

81. D-mannonate hydrolyase, EC 4.2.1.8
   D-Mannonate => 2-Dehydro-3-deoxy-D-gluconate + H2O  (cytosol)

82. 2-dehydro-3-deoxygluconokinase, EC 2.7.1.45
   2-Dehydro-3-deoxy-D-gluconate + ATP => 2-Dehydro-3-deoxy-D-gluconate 6-phosphate + ADP + H+  (cytosol)
   Genes: WP_073139360.1 or WP_073141873.1

83. 3-oxoacid CoA-transferase (Succinyl-CoA: 3-methylbutanoate)
   Succinyl-CoA + 3-Methylbutanoic acid <=> Succinate + Isovaleryl-CoA  (cytosol)

84. 4-methyl-2-oxopentaoate dehydrogenase (ferredoxin)
   4-Methyl-2-oxopentanoate + Coenzyme A + Ferredoxin (oxidized form 4:2) <=> CO2 + H+ + Isovaleryl-CoA + Ferredoxin (reduced form 4:2)  (cytosol)

85. Phosphoglycolate phosphatase, EC 3.1.3.18
   2-Phosphoglycolate + H2O => Glycolate + Phosphate  (cytosol)
   Genes: WP_073143032.1

86. Glycolate oxidase
   Glycolate + Ubiquinone-8 => Glyoxylate + Ubiquinol-8  (cytosol)
   Genes: (WP_073145363.1 and WP_073145499.1) or (WP_073145363.1 and WP_073145365.1 and WP_073145499.1)

87. Glycolate oxidase
   Glycolate + Menaquinone 8 => Glyoxylate + Menaquinol 8  (cytosol)
   Genes: (WP_073145363.1 and WP_073145499.1) or (WP_073145363.1 and WP_073145365.1 and WP_073145499.1)

88. Glycolate oxidase
   2-Demethylmenaquinone 8 + Glycolate => 2-Demethylmenaquinol 8 + Glyoxylate  (cytosol)
   Genes: (WP_073145363.1 and WP_073145499.1) or (WP_073145363.1 and WP_073145365.1 and WP_073145499.1)

89. Phosphomannomutase, EC 5.4.2.8
   D-Mannose 1-phosphate <=> D-Mannose 6-phosphate  (cytosol)
   Genes: WP_073140907.1

90. Sucrose hydrolyzing enzyme, EC 3.2.1.48
   H2O + Sucrose => D-Fructose + D-Glucose  (cytosol)
   Genes: WP_073138718.1

91. Uridine hydrolase, EC 3.2.2.3
   H2O + Uridine => D-Ribose + Uracil  (cytosol)
   Genes: WP_073143495.1

92. Xylose isomerase, EC 5.3.1.5
   D-Xylose <=> D-Xylulose  (cytosol)
   Genes: WP_073146098.1

93. Xylulokinase, EC 2.7.1.17
   ATP + D-Xylulose => ADP + H+ + D-Xylulose 5-phosphate  (cytosol)
   Genes: WP_073143615.1

94. Gamma-glutamyl-gamma aminobutyric acid dehydrogenase, EC 1.2.1.-
   Gamma-glutamyl-gamma-butyraldehyde + H2O + Nicotinamide adenine dinucleotide phosphate <=> Gamma-glutamyl-gamma aminobutyric acid + 2 H+ + Nicotinamide adenine dinucleotide phosphate - reduced  (cytosol)
   Genes: WP_073145000.1

95. Gamma-glutamyl-gamma-aminobutyric acid hydrolase, EC 3.5.1.94
   Gamma-glutamyl-gamma aminobutyric acid + H2O => 4-Aminobutanoate + L-Glutamate  (cytosol)
   Genes: WP_073146171.1

96. Gamma glutamyl putrescine synthase, EC 6.3.1.11
   ATP + L-Glutamate + Putrescine => ADP + Gamma-glutamyl-putrescine + H+ + Phosphate  (cytosol)
   Genes: WP_073139674.1

97. Gamma glutamyl putrescine oxidase
   Gamma-glutamyl-putrescine + H2O + O2 => Gamma-glutamyl-gamma-butyraldehyde + Hydrogen peroxide + Ammonium  (cytosol)
   Genes: WP_073139684.1

Genes: WP_073143236.1, WP_073145008.1, WP_073141222.1, WP_073144616.1, WP_073142653.1, WP_073142361.1, WP_083588707.1, WP_073142352.1, WP_073143319.1, WP_073144956.1, WP_073143444.1, WP_073145000.1, WP_073142472.1, WP_073144452.1, WP_073144655.1, WP_073144561.1, WP_073141985.1, WP_073142312.1, WP_073143020.1, WP_073144412.1, WP_073145506.1, WP_083588628.1, WP_073143495.1, WP_073141851.1, WP_073145103.1, WP_073139360.1, WP_073141873.1, WP_073141853.1, WP_073140706.1, WP_073141225.1, WP_073138532.1, WP_073145331.1, WP_083588606.1, WP_073141677.1, WP_073143391.1, WP_073142855.1, WP_073144045.1, WP_073143593.1, WP_073145318.1, WP_073141847.1, WP_073146171.1, WP_073139684.1, WP_073139674.1, WP_073146205.1, WP_073145363.1, WP_073145499.1, WP_073145365.1, WP_073141240.1, WP_073145227.1, WP_073145010.1, WP_073143693.1, WP_073138821.1, WP_073143333.1, WP_073143760.1, WP_073144866.1, WP_073143030.1, WP_073142370.1, WP_073146116.1, WP_073141855.1, WP_073140831.1, WP_073140851.1, WP_073146066.1, WP_073140659.1, WP_073138718.1, WP_073143270.1, WP_073140179.1, WP_073142572.1, WP_073145750.1, WP_073143032.1, WP_073140907.1, WP_073144581.1, WP_073143511.1, WP_073145181.1, WP_073141420.1, WP_073145186.1, WP_073139118.1, WP_073139354.1, WP_073141543.1, WP_073143582.1, WP_073144637.1, WP_073145219.1, WP_073146023.1, WP_073146098.1, WP_073143615.1

Subsystem: Alternate Carbon Metabolism